# Cytoskeleton organisation > microfilament network > actin polymerisation > actin capping protein heterodimer > component alpha

Organism: Saccharum spontaneum
Source: MapMan bin assignment (PLAZA 5.0)

Genes assigned to this bin (4):
Sspon.02G0001250-1A, Sspon.02G0046530-2D, Sspon.02G0046530-1C, Sspon.02G0001250-2D

Identifier: 20.2.2.7.1
Parent bin: Cytoskeleton organisation > microfilament network > actin polymerisation > actin capping protein heterodimer
